Organism: Rattus norvegicus (translated from human by orthology)
Modification: phosphorylation
Evidence: text mining, prediction, high-throughput screens or automatic expansion of pathway diagrams; not curated as such by hand; the effect may be indirect

Proteins and sites reported downstream:
Stat3: Tyr705 [REACH; PMID 26255115]

Upstream protein: Edar